3',5'-cyclic di-GMP biosynthesis in Stenotrophomonas pictorum JCM 9942

Class: Purine metabolism. Proteins placed by automatic annotation (unreviewed entries).

Member: diguanylate cyclase (EC 2.7.7.65). Genes: ARC78_13245 (A0A0R0A404)
  2 GTP = 3',3'-c-di-GMP + 2 diphosphate [RHEA:24898]
